Protoporphyrin-IX biosynthesis in Desulfobaculum bizertense DSM 18034

Class: Porphyrin-containing compound metabolism. Proteins placed by automatic annotation (unreviewed entries).

Sub-pathway: 5-aminolevulinate from L-glutamyl-tRNA(Glu)
Step 1 of 2: glutamyl-tRNA reductase (EC 1.2.1.70). Genes: hemA (SAMN02745702_01516, A0A1T4W2Z1)
  (S)-4-amino-5-oxopentanoate + tRNA(Glu) + NADP(+) = L-glutamyl-tRNA(Glu) + NADPH + H(+) [RHEA:12344]
Step 2 of 2: glutamate-1-semialdehyde 2,1-aminomutase (EC 5.4.3.8). Genes: hemL (SAMN02745702_02649, A0A1T4WSR5)
  (S)-4-amino-5-oxopentanoate = 5-aminolevulinate [RHEA:14265]

Sub-pathway: coproporphyrinogen-III from 5-aminolevulinate
Step 1 of 4: porphobilinogen synthase (EC 4.2.1.24). Genes: SAMN02745702_01069 (A0A1T4VWL0)
  2 5-aminolevulinate = porphobilinogen + 2 H2O + H(+) [RHEA:24064]
Step 2 of 4: hydroxymethylbilane synthase (EC 2.5.1.61). Genes: hemC (SAMN02745702_02880, A0A1T4X0Y8)
  4 porphobilinogen + H2O = hydroxymethylbilane + 4 NH4(+) [RHEA:13185]
